Organism: Allomyces macrogynus ATCC 38327. Proteins placed by automatic annotation (unreviewed entries).

Sub-pathway: D-glyceraldehyde 3-phosphate and beta-D-fructose 6-phosphate from D-ribose 5-phosphate and D-xylulose 5-phosphate (non-oxidative stage)
Step 2 of 3: transaldolase (EC 2.2.1.2). Genes: AMAG_12955 (A0A0L0T0H4), AMAG_14151 (A0A0L0T4F1)
  D-sedoheptulose 7-phosphate + D-glyceraldehyde 3-phosphate = D-erythrose 4-phosphate + beta-D-fructose 6-phosphate [RHEA:17053]

Sub-pathway: D-ribulose 5-phosphate from D-glucose 6-phosphate (oxidative stage)
Step 1 of 3: glucose-6-phosphate dehydrogenase (NADP(+)) (EC 1.1.1.49); glucose-6-phosphate dehydrogenase [NAD(P)(+)] (EC 1.1.1.363). Genes: AMAG_08660 (A0A0L0SME7), AMAG_10089 (A0A0L0SQV3)
  D-glucose 6-phosphate + NADP(+) = 6-phospho-D-glucono-1,5-lactone + NADPH + H(+) [RHEA:15841]
Step 2 of 3: 6-phosphogluconolactonase (EC 3.1.1.31). Genes: AMAG_06619 (A0A0L0SEJ5), AMAG_12778 (A0A0L0T1J3)
  6-phospho-D-glucono-1,5-lactone + H2O = 6-phospho-D-gluconate + H(+) [RHEA:12556]
Step 3 of 3: phosphogluconate dehydrogenase (NADP(+)-dependent, decarboxylating) (EC 1.1.1.44). Genes: AMAG_07826 (A0A0L0SJG1), AMAG_09668 (A0A0L0STP1)
  6-phospho-D-gluconate + NADP(+) = D-ribulose 5-phosphate + CO2 + NADPH [RHEA:10116]

Sub-pathway: D-xylulose 5-phosphate from D-ribulose 5-phosphate (non-oxidative stage)
Step 1 of 1: ribulose-phosphate 3-epimerase (EC 5.1.3.1). Genes: AMAG_14597 (A0A0L0T717)
  D-ribulose 5-phosphate = D-xylulose 5-phosphate [RHEA:13677]

Pathway: pentose phosphate pathway (carbohydrate degradation) in Allomyces macrogynus ATCC 38327.
